A KEGG organism pathway
Organism: Desulfosarcina variabilis (Prokaryotes > Bacteria > Thermodesulfobacteriota > Desulfosarcina)
Projected from a reference pathway through KEGG orthologs, so not all of it need apply to this organism.
Only part of this genome's gene assignments is listed here.

[Genes]
* Dvar_35970: Mfd: transcription-repair-coupling factor [K03723; EC 5.6.2.4]

This pathway is Nucleotide excision repair - Desulfosarcina variabilis.
KEGG pathway dvr03420
Class: Genetic Information Processing > Replication and repair
